# Benzoate degradation - Paraclostridium bifermentans
KEGG pathway pbif00362
Organism: Paraclostridium bifermentans (Prokaryotes > Bacteria > Clostridia > Paraclostridium)
The steps and any description are KEGG's general ones. This genome's genes are matched to them by orthology.
Only part of this genome's gene assignments is listed here.
Class: Metabolism > Xenobiotics biodegradation and metabolism

Reactions:
  Glutaconyl-1-CoA => Crotonoyl-CoA. Glutaconyl-1-CoA <=> Crotonoyl-CoA + CO2 (R03028, EC 1.3.8.6, 7.2.4.5). Catalysed by carboxybiotin decarboxylase: KXZ80_05960, KXZ80_11085.
